Ligand: CSF3
Organism: Pan troglodytes

Receptors in cell-cell communication lists:
1. CSF3R: listed by ConnectomeDB2025; inferred from the human pair; PMID 10364174, 11091218, 16492764